Organism: Halomonas cerina. Proteins placed by automatic annotation (unreviewed entries).

Sub-pathway: S-methyl-5-thio-alpha-D-ribose 1-phosphate from S-methyl-5'-thioadenosine (hydrolase route)
Step 1 of 2: adenosylhomocysteine nucleosidase (EC 3.2.2.9); methylthioadenosine nucleosidase (EC 3.2.2.16). Genes: mtnN (FHR94_003467, A0A839V954)
  S-methyl-5'-thioadenosine + H2O = 5-(methylsulfanyl)-D-ribose + adenine [RHEA:13617]
  S-adenosyl-L-homocysteine + H2O = S-(5-deoxy-D-ribos-5-yl)-L-homocysteine + adenine [RHEA:17805]
  5'-deoxyadenosine + H2O = 5-deoxy-D-ribose + adenine [RHEA:29859]

Pathway: L-methionine biosynthesis via salvage pathway (amino-acid biosynthesis) in Halomonas cerina.
